Organism: Methanococcoides methylutens MM1. Proteins placed by automatic annotation (unreviewed entries).

Sub-pathway: L-seryl-tRNA(Sec) from L-serine and tRNA(Sec)
Step 1 of 1: serine--tRNA ligase (EC 6.1.1.11). Genes: serS (MCMEM_0480, A0A0E3SQT6)
  tRNA(Ser) + L-serine + ATP = L-seryl-tRNA(Ser) + AMP + diphosphate + H(+) [RHEA:12292]
  tRNA(Sec) + L-serine + ATP = L-seryl-tRNA(Sec) + AMP + diphosphate + H(+) [RHEA:42580]

Pathway: selenocysteinyl-tRNA(Sec) biosynthesis (aminoacyl-trna biosynthesis) in Methanococcoides methylutens MM1.
